CTP biosynthesis via de novo pathway in Roseovarius spongiae

Class: Pyrimidine metabolism. Proteins placed by automatic annotation (unreviewed entries).

Sub-pathway: UDP from UMP (UMPK route)
Step 1 of 1: UMP kinase (EC 2.7.4.22). Genes: pyrH (D6850_10475, A0A3A8AVS1)
  UMP + ATP = UDP + ADP [RHEA:24400]

Sub-pathway: CTP from UDP
Step 2 of 2: CTP synthase (glutamine hydrolyzing) (EC 6.3.4.2). Genes: pyrG (D6850_08025, A0A3A8B9H4)
  UTP + L-glutamine + ATP + H2O = CTP + L-glutamate + ADP + phosphate + 2 H(+) [RHEA:26426]
  UTP + NH4(+) + ATP = CTP + ADP + phosphate + 2 H(+) [RHEA:16597]
  L-glutamine + H2O = L-glutamate + NH4(+) [RHEA:15889]
